Glutamicibacter_sp__S1_bc1__testmultiplegenomes_RAST_fbamodel_SEED_model (TheMEMOLab/SalmonMicrobialGenomeAtlas_SMGA): Tryptophan metabolism
Organism: Glutamicibacter sp.
5 reactions and 3 genes.
The model file names no subsystems; reactions are grouped by the subsystem or pathway that their identifiers have in BiGG, VMH, KEGG or MetaCyc, so a group may be only a fragment of its pathway.

1. 3-Hydroxy-L-kynurenine hydrolase (rxn01930_c0), EC 3.7.1.3
   H2O + 3-Hydroxy-L-kynurenine => L-Alanine + H+ + 3-Hydroxyanthranilate  (cytosol_0)
   Genes: Glutamicibacter_sp._S1_bc1__testmultiplegenomes.RAST.CDS.2204

2. L-Kynurenine hydrolase (rxn00728_c0), EC 3.7.1.3
   H2O + L-Kynurenine <=> L-Alanine + H+ + Anthranilate  (cytosol_0)
   Genes: Glutamicibacter_sp._S1_bc1__testmultiplegenomes.RAST.CDS.2204

3. rxn02989 (rxn02989_c0)
   2-Amino-3-carboxymuconate semialdehyde => H2O + Quinolinate  (cytosol_0)
   Genes: unknown gene

4. Indole-3-acetamide amidohydrolase (rxn02222_c0), EC 3.5.1.4
   H2O + Indole-3-acetamide => NH3 + Indoleacetate  (cytosol_0)
   Genes: Glutamicibacter_sp._S1_bc1__testmultiplegenomes.RAST.CDS.1871

5. L-tryptophan:oxygen 2,3-oxidoreductase (decyclizing) (rxn00478_c0), EC 1.13.11.11, 1.13.11.52
   O2 + L-Tryptophan => N-Formylkynurenine  (cytosol_0)
   Genes: Glutamicibacter_sp._S1_bc1__testmultiplegenomes.RAST.CDS.2610

Genes: Glutamicibacter_sp._S1_bc1__testmultiplegenomes.RAST.CDS.2204, Glutamicibacter_sp._S1_bc1__testmultiplegenomes.RAST.CDS.1871, Glutamicibacter_sp._S1_bc1__testmultiplegenomes.RAST.CDS.2610